Prephenate biosynthesis in Prosthecobacter gellanilyticus

Class: Metabolic intermediate biosynthesis. Proteins placed by automatic annotation (unreviewed entries).

Sub-pathway: prephenate from chorismate
Step 1 of 1: chorismate mutase (EC 5.4.99.5); prephenate dehydratase (EC 4.2.1.51). Genes: pheA (BGE01nite_32870, A0A512MB85)
  chorismate = prephenate [RHEA:13897]
  prephenate + H(+) = 3-phenylpyruvate + CO2 + H2O [RHEA:21648]
